Organism: Cyanidioschyzon merolae
Source: MapMan bin assignment (Mercator4 X4, Ensembl Plants 39)

Genes assigned to this bin (1):
- CYME_CMT344C (hypothetical protein)

MapMan bin: Protein biosynthesis > translation elongation > hypusination of eEF5 > deoxyhypusine hydroxylase
Identifier: 17.4.6.2
Parent bin: Protein biosynthesis > translation elongation > hypusination of eEF5
